GMP biosynthesis in Hymenobacter fodinae

Class: Purine metabolism. Proteins placed by automatic annotation (unreviewed entries).

Sub-pathway: GMP from XMP (L-Gln route)
Step 1 of 1: GMP synthase (glutamine-hydrolyzing) (EC 6.3.5.2). Genes: guaA (EU556_13215, A0A4Z0P8P0)
  XMP + L-glutamine + ATP + H2O = GMP + L-glutamate + AMP + diphosphate + 2 H(+) [RHEA:11680]
